One subsystem of EMBL GEMs Desulfohalobium retbaense DSM 5692, a genome-scale metabolic model of Desulfohalobium retbaense DSM 5692: 11 reactions and 10 genes.
The model file names no subsystems; reactions are grouped by the subsystem or pathway that their identifiers have in BiGG, VMH, KEGG or MetaCyc, so a group may be only a fragment of its pathway.

reaction | equation | compartment | EC | gene rule | PMID
Aspartate kinase | L-Aspartate + ATP ⇌ 4-Phospho-L-aspartate + ADP | cytosol | 2.7.2.4 | WP_015752132.1 | -
Aspartate-semialdehyde dehydrogenase | L-Aspartate 4-semialdehyde + NADP+ + Phosphate ⇌ 4-Phospho-L-aspartate + H+ + NADPH | cytosol | 1.2.1.11 | WP_015751545.1 | -
Homoserine dehydrogenase (NADPH) | L-Homoserine + NADP+ ⇌ L-Aspartate 4-semialdehyde + H+ + NADPH | cytosol | 1.1.1.3 | WP_015752356.1 | -
Dihydrodipicolinate synthase | L-Aspartate 4-semialdehyde + Pyruvate → 2,3-Dihydrodipicolinate + H+ + 2 H2O | cytosol | - | WP_015752301.1 | -
Dihydrodipicolinate reductase (NADPH) | 2,3-Dihydrodipicolinate + H+ + NADPH → NADP+ + 2,3,4,5-Tetrahydrodipicolinate | cytosol | 1.3.1.26 | WP_015751252.1 | -
Tetrahydrodipicolinate succinylase | H2O + Succinyl-CoA + 2,3,4,5-Tetrahydrodipicolinate → CoA + N-Succinyl-2-L-amino-6-oxoheptanedioate | cytosol | 2.3.1.117 | - | -
Succinyldiaminopimelate transaminase | 2-Oxoglutarate + N-Succinyl-LL-2,6-diaminoheptanedioate ⇌ L-Glutamate + N-Succinyl-2-L-amino-6-oxoheptanedioate | cytosol | 2.6.1.17 | - | -
Succinyl-diaminopimelate desuccinylase | H2O + N-Succinyl-LL-2,6-diaminoheptanedioate → LL-2,6-Diaminoheptanedioate + Succinate | cytosol | 3.5.1.18 | WP_015751067.1 or WP_015752292.1 | -
Diaminopimelate epimerase | LL-2,6-Diaminoheptanedioate ⇌ Meso-2,6-Diaminoheptanedioate | cytosol | 5.1.1.7 | WP_015752300.1 | -
Diaminopimelate decarboxylase | Meso-2,6-Diaminoheptanedioate + H+ → CO2 + L-Lysine | cytosol | 4.1.1.20 | WP_015751772.1 | -
Threonine synthase | H2O + O-Phospho-L-homoserine → Phosphate + L-Threonine | cytosol | 4.2.3.1 | WP_041282345.1 | -

Genes: WP_015751545.1, WP_015752132.1, WP_015751772.1, WP_015752300.1, WP_015751252.1, WP_015752301.1, WP_015752356.1, WP_015751067.1, WP_015752292.1, WP_041282345.1

Subsystem: Threonine and Lysine Metabolism